Pfuscoglaucum (Penicillium-GEMs): ubiquinol-6 bypass biosynthesis (eukaryotic)
Organism: Penicillium fuscoglaucum
6 reactions and 2 genes.
The model file names no subsystems; reactions are grouped by the subsystem or pathway that their identifiers have in BiGG, VMH, KEGG or MetaCyc, so a group may be only a fragment of its pathway.

- ALL-TRANS-HEXAPRENYL-DIPHOSPHATE_CCO-CYTOSOL + vanillate → diphosphate + 3-HEXAPRENYL-4-HYDROXY-5-METHOXYBENZOATE_CCO-CYTOSOL in the CCO-CYTOSOL. no name ENZRXN-21516, encoded by PfusFM041S011-5g02809.
- 3-HEXAPRENYL-4-HYDROXY-5-METHOXYBENZOATE_CCO-CYTOSOL → 2-HEXAPRENYL-6-METHOXYPHENOL_CCO-CYTOSOL + CO2 in the CCO-CYTOSOL. no name RXN3O-73, encoded by unknown gene.
- 2-HEXAPRENYL-6-METHOXYPHENOL_CCO-CYTOSOL + oxygen → 2-HEXAPRENYL-6-METHOXY-14-BENZOQUINOL_CCO-CYTOSOL + H2O in the CCO-CYTOSOL. no name RXN3O-12, encoded by unknown gene.
- ALL-TRANS-HEXAPRENYL-DIPHOSPHATE_CCO-CYTOSOL + protocatechuate → diphosphate + 3-HEXAPRENYL-45-DIHYDROXYBENZOATE_CCO-CYTOSOL in the CCO-CYTOSOL. 3,4-dihydroxybenzoate: hexaprenyl-diphosphate hexaprenyltransferase, encoded by PfusFM041S011-5g02809.
- S-adenosyl-L-methionine + 3-HEXAPRENYL-45-DIHYDROXYBENZOATE_CCO-CYTOSOL → S-adenosyl-L-homocysteine + 3-HEXAPRENYL-4-HYDROXY-5-METHOXYBENZOATE_CCO-CYTOSOL + H+ in the CCO-CYTOSOL. hexaprenyldihydroxybenzoate methyltransferase, encoded by PfusFM041S013-3g03199.
- ALL-TRANS-HEXAPRENYL-DIPHOSPHATE_CCO-CYTOSOL + 4-amino-3-methoxybenzoate → 3-hexaprenyl-4-amino-5-methoxybenzoate + diphosphate in the CCO-CYTOSOL. no name ENZRXN-21517, encoded by PfusFM041S011-5g02809.

Genes: PfusFM041S011-5g02809, PfusFM041S013-3g03199